Sulfur relay system - Metarhizium acridum
KEGG pathway maw04122
Organism: Metarhizium acridum (Eukaryotes > Fungi > Ascomycetes > Sordariomycetes)
Derived from the reference map by orthology, which does not show that the pathway is active here.
Class: Genetic Information Processing > Folding, sorting and degradation

## Interactions and regulation (reference wiring, genes placed by orthology)
  Key: -> activation, -| inhibition, => induced expression, =| repressed expression, --- binding, -+- dissociation, ..> indirect effect, -/- lost interaction, ... state change.
  NFS1_1 -> J3458_020388
  J3458_020388 -> J3458_001312
  CTU1_1 -> CTU2_1
  NFS1_1 -> J3458_001312
  J3458_019726 --- J3458_001312; J3458_003545

## Genes
  J3458_020388 (19251923): thiosulfate/3-mercaptopyruvate sulfurtransferase [K01011; EC 2.8.1.1, 2.8.1.2]
  J3458_019726 (19249200): molybdopterin synthase catalytic subunit [K03635; EC 2.8.1.12]
  J3458_004749 (19247412): GTP 3',8-cyclase [K03639; EC 4.1.99.22]
  NFS1_1 (19245410): cysteine desulfurase [K04487; EC 2.8.1.7]
  J3458_001312 (19248264): adenylyltransferase and sulfurtransferase [K11996; EC 2.7.7.80, 2.8.1.11]
  CTU1_1 (19247734): cytoplasmic tRNA 2-thiolation protein 1 [K14168; EC 2.7.7.-]
  CTU2_1 (19252637): cytoplasmic tRNA 2-thiolation protein 2 [K14169]
  AHP1_1 (19245191): alkyl hydroperoxide reductase 1 [K14171; EC 1.11.1.24]
  J3458_003545 (90962119): molybdopterin synthase sulfur carrier subunit [K21232]
